Organism: Allobosea vaviloviae. Proteins placed by automatic annotation (unreviewed entries).

Sub-pathway: menaquinol from 1,4-dihydroxy-2-naphthoate
Step 2 of 2: demethylmenaquinone methyltransferase (EC 2.1.1.163); 2-methoxy-6-polyprenyl-1,4-benzoquinol methylase (EC 2.1.1.201). Genes: ubiE (AE618_17650, A0A0N1N1B5), ubiE (BHK69_05135, A0A1D7TXU8)
  a 2-demethylmenaquinol + S-adenosyl-L-methionine = a menaquinol + S-adenosyl-L-homocysteine + H(+) [RHEA:42640]
  a 2-methoxy-6-(all-trans-polyprenyl)benzene-1,4-diol + S-adenosyl-L-methionine = a 5-methoxy-2-methyl-3-(all-trans-polyprenyl)benzene-1,4-diol + S-adenosyl-L-homocysteine + H(+) [RHEA:28286]

Not placed at a step:
Member: 1,4-dihydroxy-2-naphthoyl-CoA synthase (EC 4.1.3.36). Genes: menB (AE618_00260, A0A0N0MD81)
  2-succinylbenzoyl-CoA + H(+) = 1,4-dihydroxy-2-naphthoyl-CoA + H2O [RHEA:26562]

Pathway: menaquinone biosynthesis (quinol/quinone metabolism) in Allobosea vaviloviae.
